MapMan bin: RNA processing > pre-RNA splicing > U2-type-intron-specific major spliceosome > U6-snRNP assembly factor (USB1)
Species: Manihot esculenta
Database: MapMan bin assignment (MapMan store resource 540)
Identifier: 16.1.1.8
Parent bin: RNA processing > pre-RNA splicing > U2-type-intron-specific major spliceosome

Genes assigned to this bin (1):
- LOC110616884 (U6 snRNA phosphodiesterase)
